Peptidoglycan biosynthesis in Enterococcus italicus DSM 15952

Class: Cell wall biogenesis. Proteins placed by automatic annotation (unreviewed entries).

Member: D-alanine--D-alanine ligase (EC 6.3.2.4). Genes: ddlA (HMPREF9088_2135, E6LIE5)
  2 D-alanine + ATP = D-alanyl-D-alanine + ADP + phosphate + H(+) [RHEA:11224]
Member: UDP-N-acetylmuramate dehydrogenase (EC 1.3.1.98). Genes: murB (HMPREF9088_1736, E6LH96)
  UDP-N-acetyl-alpha-D-muramate + NADP(+) = UDP-N-acetyl-3-O-(1-carboxyvinyl)-alpha-D-glucosamine + NADPH + H(+) [RHEA:12248]
Member: glutamate racemase (EC 5.1.1.3). Genes: murI (HMPREF9088_1326, E6LG36)
  L-glutamate = D-glutamate [RHEA:12813]
Member: UDP-N-acetylmuramoyl-L-alanine--D-glutamate ligase (EC 6.3.2.9). Genes: murD (HMPREF9088_0085, E6LCJ5)
  UDP-N-acetyl-alpha-D-muramoyl-L-alanine + D-glutamate + ATP = UDP-N-acetyl-alpha-D-muramoyl-L-alanyl-D-glutamate + ADP + phosphate + H(+) [RHEA:16429]
Member: UDP-N-acetylglucosamine 1-carboxyvinyltransferase (EC 2.5.1.7). Genes: murA (HMPREF9088_1666, E6LH26), murA (HMPREF9088_1798, E6LHF8)
  phosphoenolpyruvate + UDP-N-acetyl-alpha-D-glucosamine = UDP-N-acetyl-3-O-(1-carboxyvinyl)-alpha-D-glucosamine + phosphate [RHEA:18681]
Member: phospho-N-acetylmuramoyl-pentapeptide-transferase (EC 2.7.8.13). Genes: mraY (HMPREF9088_0086, E6LCJ6)
  UDP-N-acetyl-alpha-D-muramoyl-L-alanyl-gamma-D-glutamyl-L-lysyl-D-alanyl-D-alanine + di-trans,octa-cis-undecaprenyl phosphate = Mur2Ac(oyl-L-Ala-gamma-D-Glu-L-Lys-D-Ala-D-Ala)-di-trans,octa-cis-undecaprenyl diphosphate + UMP [RHEA:21920]
Member: undecaprenyldiphospho-muramoylpentapeptide beta-N-acetylglucosaminyltransferase (EC 2.4.1.227). Genes: murG (HMPREF9088_0084, E6LCJ4)
  Mur2Ac(oyl-L-Ala-gamma-D-Glu-L-Lys-D-Ala-D-Ala)-di-trans,octa-cis-undecaprenyl diphosphate + UDP-N-acetyl-alpha-D-glucosamine = beta-D-GlcNAc-(1->4)-Mur2Ac(oyl-L-Ala-gamma-D-Glu-L-Lys-D-Ala-D-Ala)-di-trans,octa-cis-undecaprenyl diphosphate + UDP + H(+) [RHEA:23192]
Member: UDP-N-acetylmuramoyl-tripeptide--D-alanyl-D-alanine ligase (EC 6.3.2.10). Genes: murF (HMPREF9088_2134, E6LIE4)
  D-alanyl-D-alanine + UDP-N-acetyl-alpha-D-muramoyl-L-alanyl-gamma-D-glutamyl-meso-2,6-diaminopimelate + ATP = UDP-N-acetyl-alpha-D-muramoyl-L-alanyl-gamma-D-glutamyl-meso-2,6-diaminopimeloyl-D-alanyl-D-alanine + ADP + phosphate + H(+) [RHEA:28374]
  UDP-N-acetyl-alpha-D-muramoyl-L-alanyl-gamma-D-glutamyl-L-lysine + D-alanyl-D-alanine + ATP = UDP-N-acetyl-alpha-D-muramoyl-L-alanyl-gamma-D-glutamyl-L-lysyl-D-alanyl-D-alanine + ADP + phosphate + H(+) [RHEA:16085]
Member: lipid II isoglutaminyl synthase (glutamine-hydrolyzing) (EC 6.3.5.13); glutaminase (EC 3.5.1.2). Genes: gatD (HMPREF9088_2169, E6LIH9)
  beta-D-GlcNAc-(1->4)-Mur2Ac(oyl-L-Ala-gamma-D-Glu-L-Lys-D-Ala-D-Ala)-di-trans,octa-cis-undecaprenyl diphosphate + L-glutamine + ATP + H2O = beta-D-GlcNAc-(1->4)-Mur2Ac(oyl-L-Ala-D-isoglutaminyl-L-Lys-D-Ala-D-Ala)-di-trans,octa-cis-undecaprenyl diphosphate + L-glutamate + ADP + phosphate + H(+) [RHEA:57928]
  L-glutamine + H2O = L-glutamate + NH4(+) [RHEA:15889]
Member: lipid II isoglutaminyl synthase (glutamine-hydrolyzing) (EC 6.3.5.13). Genes: murE (HMPREF9088_2168, E6LIH8)
  beta-D-GlcNAc-(1->4)-Mur2Ac(oyl-L-Ala-gamma-D-Glu-L-Lys-D-Ala-D-Ala)-di-trans,octa-cis-undecaprenyl diphosphate + L-glutamine + ATP + H2O = beta-D-GlcNAc-(1->4)-Mur2Ac(oyl-L-Ala-D-isoglutaminyl-L-Lys-D-Ala-D-Ala)-di-trans,octa-cis-undecaprenyl diphosphate + L-glutamate + ADP + phosphate + H(+) [RHEA:57928]
  beta-D-GlcNAc-(1->4)-Mur2Ac(oyl-L-Ala-gamma-D-Glu-L-Lys-D-Ala-D-Ala)-di-trans,octa-cis-undecaprenyl diphosphate + ATP = beta-D-GlcNAc-(1->4)-Mur2Ac(oyl-L-Ala-gamma-D-O-P-Glu-L-Lys-D-Ala-D-Ala)-di-trans,octa-cis-undecaprenyl diphosphate + ADP [RHEA:59488]
  beta-D-GlcNAc-(1->4)-Mur2Ac(oyl-L-Ala-gamma-D-O-P-Glu-L-Lys-D-Ala-D-Ala)-di-trans,octa-cis-undecaprenyl diphosphate + NH4(+) = beta-D-GlcNAc-(1->4)-Mur2Ac(oyl-L-Ala-D-isoglutaminyl-L-Lys-D-Ala-D-Ala)-di-trans,octa-cis-undecaprenyl diphosphate + phosphate + H(+) [RHEA:57932]
Other members. Genes: dacA (HMPREF9088_0442, E6LDK2), murE (HMPREF9088_2187, E6LIJ7)
